Alanine and aspartate metabolism in Brevundimonas bacteroides DSM 4726
Subsystem of AGORA2 Brevundimonas bacteroides DSM 4726, a genome-scale metabolic model of Brevundimonas bacteroides DSM 4726, version 2.01. It holds 6 reactions and 6 genes.

1. Alanine dehydrogenase (EC 1.4.1.1)
   L-alanine + Water + Nicotinamide adenine dinucleotide ⇌ proton + Nicotinamide adenine dinucleotide - reduced + Ammonium + Pyruvate  (cytosol)
   Genes: g.240103.CDS.1971

2. Alanine Racemase, EC 5.1.1.1
   L-alanine ⇌ D-alanine  (cytosol)
   Genes: g.240103.CDS.994 or g.240103.CDS.2804

3. D-alanine--D-alanine ligase (EC 6.3.2.4)
   2 D-alanine + ATP → ADP + D-Alanyl-D-alanine + proton + hydrogenphosphate  (cytosol)

4. Argininosuccinate Synthase, EC 6.3.4.5
   L-aspartate + ATP + L-citrulline → AMP + N(omega)-(L-Arginino)succinate + proton + Diphosphate  (cytosol)
   Genes: g.240103.CDS.2232

5. Argininosuccinate Lyase, EC 4.3.2.1
   N(omega)-(L-Arginino)succinate ⇌ L-arginine + Fumarate  (cytosol)
   Genes: g.240103.CDS.1640

6. Aspartate Transaminase, EC 2.6.1.1
   2-Oxoglutarate + L-aspartate ⇌ L-glutamate + Oxaloacetate  (cytosol)
   Genes: g.240103.CDS.2993

Genes: g.240103.CDS.1971, g.240103.CDS.994, g.240103.CDS.2804, g.240103.CDS.1640, g.240103.CDS.2232, g.240103.CDS.2993